# Biosynthesis of siderophore group nonribosomal peptides - Brenneria rubrifaciens
KEGG pathway brb01053
Organism: Brenneria rubrifaciens (Prokaryotes > Bacteria > Enterobacteria > Brenneria)
Genes are placed on KEGG's reference pathway by orthology. The organism may not use every step.
Class: Metabolism > Metabolism of terpenoids and polyketides

[Reactions]
  Chorismate <=> Isochorismate (R01717, EC 5.4.4.2). Catalysed by isochorismate synthase: EH207_01800; menaquinone-specific isochorismate synthase: menF (EH207_05030).
  Isochorismate => (2S,3S)-2,3-Dihydro-2,3-dihydroxybenzoate. Isochorismate + H2O <=> (2S,3S)-2,3-Dihydro-2,3-dihydroxybenzoate + Pyruvate (R03037, EC 3.3.2.1). Catalysed by bifunctional isochorismate lyase / aryl carrier protein: EH207_01810, EH207_07870.
  (2S,3S)-2,3-Dihydro-2,3-dihydroxybenzoate => 2,3-Dihydroxybenzoate. (2S,3S)-2,3-Dihydro-2,3-dihydroxybenzoate + NAD+ <=> 2,3-Dihydroxybenzoate + NADH + H+ (R01505, EC 1.3.1.28). Catalysed by 2,3-dihydro-2,3-dihydroxybenzoate dehydrogenase: dhbA (EH207_01820).
  2,3-Dihydroxybenzoate => Enterochelin. 6 ATP + 3 2,3-Dihydroxybenzoate + 3 L-Serine <=> Enterochelin + 6 AMP + 6 Diphosphate (R07644, EC 6.3.2.14). Catalysed by bifunctional isochorismate lyase / aryl carrier protein: EH207_01810, EH207_07870; enterobactin synthetase component D / holo-[acyl-carrier protein] synthase: EH207_01785; 2,3-dihydroxybenzoate---[aryl-carrier protein] ligase: EH207_01805; L-serine---[L-seryl-carrier protein] ligase: EH207_07850.
